Pathway: Galactose metabolism - Mycoplasma capricolum subsp. capripneumoniae F38
KEGG pathway mcap00052
Organism: Mycoplasma capricolum subsp. capripneumoniae F38 (Prokaryotes > Bacteria > Mycoplasmatota > Mycoplasma)
Projected from a reference pathway through KEGG orthologs, so not all of it need apply to this organism.
Class: Metabolism > Carbohydrate metabolism

Reactions
- D-Tagatose 6-phosphate <=> D-Tagatose 1,6-bisphosphate. D-Tagatose 6-phosphate + ATP <=> D-Tagatose 1,6-bisphosphate + ADP (R03236, EC 2.7.1.11). Catalysed by 6-phosphofructokinase 1: pfkA (MCCPF38_00277).
- D-Tagatose 1,6-bisphosphate <=> Glycerone phosphate + D-Glyceraldehyde 3-phosphate (R01069, EC 4.1.2.40). Catalysed by tagatose 1,6-diphosphate aldolase GatY/KbaY: kbaY (MCCPF38_00709).
- D-Tagatose 6-phosphate <=> D-Tagatose 1,6-bisphosphate. CTP + D-Tagatose 6-phosphate <=> CDP + D-Tagatose 1,6-bisphosphate (R03237, EC 2.7.1.11). Catalysed by 6-phosphofructokinase 1: pfkA.
- D-Tagatose 6-phosphate <=> D-Tagatose 1,6-bisphosphate. UTP + D-Tagatose 6-phosphate <=> UDP + D-Tagatose 1,6-bisphosphate (R03238, EC 2.7.1.11). Catalysed by 6-phosphofructokinase 1: pfkA.
- D-Tagatose 6-phosphate <=> D-Tagatose 1,6-bisphosphate. ITP + D-Tagatose 6-phosphate <=> IDP + D-Tagatose 1,6-bisphosphate (R03239, EC 2.7.1.11). Catalysed by 6-phosphofructokinase 1: pfkA.
- alpha-D-Glucose <=> alpha-D-Glucose 6-phosphate. ATP + alpha-D-Glucose <=> ADP + alpha-D-Glucose 6-phosphate (R01786, EC 2.7.1.2). Catalysed by glucokinase: bglK (MCCPF38_00115).
- Sucrose => D-Glucose + D-Fructose. Sucrose + H2O <=> D-Fructose + D-Glucose (R00801, EC 3.2.1.10). Catalysed by oligo-1,6-glucosidase: dexB (MCCPF38_00222).
- D-Glucose 1-phosphate <=> UDP-glucose. UTP + D-Glucose 1-phosphate <=> Diphosphate + UDP-glucose (R00289, EC 2.7.7.9). Catalysed by UTP--glucose-1-phosphate uridylyltransferase: gtaB (MCCPF38_00084).
- D-Glucose 1-phosphate <=> alpha-D-Glucose 6-phosphate (R00959, EC 5.4.2.2). Catalysed by phosphoglucomutase: pgcA (MCCPF38_00884).
